N(7)-methylguanine-tRNA biosynthesis in Belnapia rosea

Class: tRNA modification. Proteins placed by automatic annotation (unreviewed entries).

Member: tRNA (guanine(46)-N(7))-methyltransferase (EC 2.1.1.33). Genes: trmB (SAMN04487779_100825, A0A1G6UU82)
  guanosine(46) in tRNA + S-adenosyl-L-methionine = N(7)-methylguanosine(46) in tRNA + S-adenosyl-L-homocysteine [RHEA:42708]
